# Cytoskeleton organisation > microtubular network > Kinesin microtubule-based motor protein activities > motor protein (Kinesin-12)

Organism: Amborella trichopoda
Source: MapMan bin assignment (PLAZA 5.0)

Genes assigned to this bin (5):
- ATR0712G171
- ATR0697G287
- ATR0561G153
- ATR0225G014
- ATR0796G054

Identifier: 20.1.3.10
Parent bin: Cytoskeleton organisation > microtubular network > Kinesin microtubule-based motor protein activities
